Organism: Danio rerio

Inferred computationally, by protein orthology, from the curated human pathway; names of forms and residue numbers follow that pathway's proteins.

Steps:

(1) PPA1 hydrolyzes pyrophosphate to orthophosphate
Reaction: PPi + H2O => 2 Pi
Location: cytosol
Catalysed by: PPA1 dimer, inorganic diphosphate phosphatase activity (EC 3.6.1.1)
Positive regulators: Mg2+
Where:
  PPA1 dimer = complex of 2 Homologues of PPA1
  Homologues of PPA1 = any of ppa2, ppa1b(1-289), ppa1a
PMID: 656444, 6022858, 4130389
Follows, from another pathway: Activation of inorganic sulfate forms APS; PRPP + H2O + L-Glutamine => 5-Phosphoribosylamine + L-Glutamate + PPi; XMP + L-Glutamine + ATP + H2O => GMP + L-Glutamate + AMP + pyrophosphate; UMPS dimer transfers phosphoribosyl group to ORO to form OMP; Adenine + PRPP => AMP + PPi; guanine or hypoxanthine + PRPP => GMP or IMP + PPi (HPRT1); NUDT1 hydrolyses 2-oxo-dATP to 2-oxo-dAMP; NUDT1 hydrolyses 2-oxo-ATP to 2-oxo-AMP; NUDT1 hydrolyses 8-oxo-dATP to 8-oxo-dAMP; NUDT1 hydrolyzes N6-methyl-ATP to N6-methyl-AMP; NUDT1 hydrolyzes N6-methyl-dATP to N6-methyl-dAMP; NUDT1 hydrolyzes O6-methyl-dGTP to O6-methyl-dGMP; aspartate + glutamine + ATP <=> asparagine + glutamate + AMP + pyrophosphate [ASNS]; acetate + CoA + ATP => acetyl-CoA + AMP + pyrophosphate [cytosolic]

Participating genes (3): ppa1a, ppa1b, ppa2

Pathway: Cytosolic tRNA aminoacylation
Reactome R-DRE-379716; GO: tRNA aminoacylation for protein translation (GO:0006418)

Part of: tRNA Aminoacylation

PMID: 14500886, 9878398, 16169847